# RNA processing > RNA modification > tRNA methylation > TRM11-TRM112 tRNA guanosine-methyltransferase complex > component TRM112

Organism: Actinidia chinensis
Source: MapMan bin assignment (PLAZA 5.0)

Genes assigned to this bin (2):
- Actinidia10324
- Actinidia30773

Identifier: 16.5.7.5.2
Parent bin: RNA processing > RNA modification > tRNA methylation > TRM11-TRM112 tRNA guanosine-methyltransferase complex
